D-ribose degradation in Bipolaris sorokiniana ND90Pr

Class: Carbohydrate metabolism. Proteins placed by automatic annotation (unreviewed entries).

Sub-pathway: D-ribose 5-phosphate from beta-D-ribopyranose
Step 2 of 2: ribokinase (EC 2.7.1.15). Genes: COCSADRAFT_285070 (M2RKC7)
  D-ribose + ATP = D-ribose 5-phosphate + ADP + H(+) [RHEA:13697]
